Organism: Machaerirhynchus nigripectus. Proteins placed by automatic annotation (unreviewed entries).

Member: 3-hydroxyacyl-[acyl-carrier-protein] dehydratase (EC 4.2.1.59); 3-oxoacyl-[acyl-carrier-protein] reductase (EC 1.1.1.100); beta-ketoacyl-[acyl-carrier-protein] synthase I (EC 2.3.1.41); [acyl-carrier-protein] S-malonyltransferase (EC 2.3.1.39); enoyl-[acyl-carrier-protein] reductase (NADPH, Re-specific) (EC 1.3.1.39); enoyl-[acyl-carrier-protein] reductase (EC 1.3.1.104); oleoyl-[acyl-carrier-protein] hydrolase (EC 3.1.2.14); [acyl-carrier-protein] S-acetyltransferase (EC 2.3.1.38). Genes: Fasn (MACNIG_R15019, A0A7K6JAU0)
  a (3R)-hydroxyacyl-[ACP] = a (2E)-enoyl-[ACP] + H2O [RHEA:13097]
  (3R)-hydroxydecanoyl-[ACP] = (2E)-decenoyl-[ACP] + H2O [RHEA:41860]
  a (3R)-hydroxyacyl-[ACP] + NADP(+) = a 3-oxoacyl-[ACP] + NADPH + H(+) [RHEA:17397]
  a fatty acyl-[ACP] + malonyl-[ACP] + H(+) = a 3-oxoacyl-[ACP] + holo-[ACP] + CO2 [RHEA:22836]
  holo-[ACP] + malonyl-CoA = malonyl-[ACP] + CoA [RHEA:41792]
  decanoyl-[ACP] + malonyl-[ACP] + H(+) = 3-oxododecanoyl-[ACP] + holo-[ACP] + CO2 [RHEA:41868]
  dodecanoyl-[ACP] + malonyl-[ACP] + H(+) = 3-oxotetradecanoyl-[ACP] + holo-[ACP] + CO2 [RHEA:41884]
  tetradecanoyl-[ACP] + malonyl-[ACP] + H(+) = 3-oxohexadecanoyl-[ACP] + holo-[ACP] + CO2 [RHEA:41900]
  octanoyl-[ACP] + malonyl-[ACP] + H(+) = 3-oxodecanoyl-[ACP] + holo-[ACP] + CO2 [RHEA:41852]
  hexanoyl-[ACP] + malonyl-[ACP] + H(+) = 3-oxooctanoyl-[ACP] + holo-[ACP] + CO2 [RHEA:41836]
  butanoyl-[ACP] + malonyl-[ACP] + H(+) = 3-oxohexanoyl-[ACP] + holo-[ACP] + CO2 [RHEA:41820]
  a 2,3-saturated acyl-[ACP] + NADP(+) = a (2E)-enoyl-[ACP] + NADPH + H(+) [RHEA:22564]
  (3R)-hydroxyhexadecanoyl-[ACP] = (2E)-hexadecenoyl-[ACP] + H2O [RHEA:41908]
  3-oxohexanoyl-[ACP] + NADPH + H(+) = (3R)-hydroxyhexanoyl-[ACP] + NADP(+) [RHEA:41824]
  hexadecanoyl-[ACP] + malonyl-[ACP] + H(+) = 3-oxooctadecanoyl-[ACP] + holo-[ACP] + CO2 [RHEA:41916]
  3-oxohexadecanoyl-[ACP] + NADPH + H(+) = (3R)-hydroxyhexadecanoyl-[ACP] + NADP(+) [RHEA:41904]
  (3R)-hydroxybutanoyl-[ACP] = (2E)-butenoyl-[ACP] + H2O [RHEA:41808]
  (3R)-hydroxyhexanoyl-[ACP] = (2E)-hexenoyl-[ACP] + H2O [RHEA:41828]
  3-oxodecanoyl-[ACP] + NADPH + H(+) = (3R)-hydroxydecanoyl-[ACP] + NADP(+) [RHEA:41856]
  (3R)-hydroxytetradecanoyl-[ACP] = (2E)-tetradecenoyl-[ACP] + H2O [RHEA:41892]
  3-oxooctanoyl-[ACP] + NADPH + H(+) = (3R)-hydroxyoctanoyl-[ACP] + NADP(+) [RHEA:41840]
  (3R)-hydroxydodecanoyl-[ACP] = (2E)-dodecenoyl-[ACP] + H2O [RHEA:41876]
  (3R)-hydroxyoctanoyl-[ACP] = (2E)-octenoyl-[ACP] + H2O [RHEA:41844]
  (2E)-butenoyl-[ACP] + NADPH + H(+) = butanoyl-[ACP] + NADP(+) [RHEA:41812]
  3-oxobutanoyl-[ACP] + NADPH + H(+) = (3R)-hydroxybutanoyl-[ACP] + NADP(+) [RHEA:41804]
  tetradecanoyl-[ACP] + H2O = tetradecanoate + holo-[ACP] + H(+) [RHEA:30123]
  (2E)-hexenoyl-[ACP] + NADPH + H(+) = hexanoyl-[ACP] + NADP(+) [RHEA:41832]
  (2E)-hexadecenoyl-[ACP] + NADPH + H(+) = hexadecanoyl-[ACP] + NADP(+) [RHEA:41912]
  holo-[ACP] + acetyl-CoA = acetyl-[ACP] + CoA [RHEA:41788]
  hexadecanoyl-[ACP] + H2O = hexadecanoate + holo-[ACP] + H(+) [RHEA:41932]
  (2E)-octadecenoyl-[ACP] + NADPH + H(+) = octadecanoyl-[ACP] + NADP(+) [RHEA:41928]
  (2E)-octenoyl-[ACP] + NADPH + H(+) = octanoyl-[ACP] + NADP(+) [RHEA:41848]
  (3R)-hydroxyoctadecanoyl-[ACP] = (2E)-octadecenoyl-[ACP] + H2O [RHEA:41924]
  acetyl-[ACP] + malonyl-[ACP] + H(+) = 3-oxobutanoyl-[ACP] + holo-[ACP] + CO2 [RHEA:41800]
  3-oxotetradecanoyl-[ACP] + NADPH + H(+) = (3R)-hydroxytetradecanoyl-[ACP] + NADP(+) [RHEA:41888]
  (2E)-tetradecenoyl-[ACP] + NADPH + H(+) = tetradecanoyl-[ACP] + NADP(+) [RHEA:41896]
  (2E)-decenoyl-[ACP] + NADPH + H(+) = decanoyl-[ACP] + NADP(+) [RHEA:41864]
  (2E)-dodecenoyl-[ACP] + NADPH + H(+) = dodecanoyl-[ACP] + NADP(+) [RHEA:41880]
  3-oxooctadecanoyl-[ACP] + NADPH + H(+) = (3R)-hydroxyoctadecanoyl-[ACP] + NADP(+) [RHEA:41920]
  3-oxododecanoyl-[ACP] + NADPH + H(+) = (3R)-hydroxydodecanoyl-[ACP] + NADP(+) [RHEA:41872]
Member: [acyl-carrier-protein] S-malonyltransferase (EC 2.3.1.39). Genes: Mcat (MACNIG_R06355, A0A7K6J338), Patk (MACNIG_R10460, A0A7K6JKG4)
  holo-[ACP] + malonyl-CoA = malonyl-[ACP] + CoA [RHEA:41792]
Member: very-long-chain (3R)-3-hydroxyacyl-CoA dehydratase (EC 4.2.1.134). Genes: Hacd4 (MACNIG_R12969, A0A7K6IUH5), Hacd3 (MACNIG_R00099, A0A7K6J361), Hacd2 (MACNIG_R07569, A0A7K6J7W4), Hacd1 (MACNIG_R08507, A0A7K6JH53)
  a very-long-chain (3R)-3-hydroxyacyl-CoA = a very-long-chain (2E)-enoyl-CoA + H2O [RHEA:45812]
  (3R)-hydroxyhexadecanoyl-CoA = (2E)-hexadecenoyl-CoA + H2O [RHEA:39159]

Pathway: fatty acid biosynthesis (lipid metabolism) in Machaerirhynchus nigripectus.
